ARFIP2: predicted functional interactions
Reactome functional interaction network. Organism: Homo sapiens.

- ARFIP2 has a predicted functional interaction (classifier score) with ARFIP1 (0.93), SNX5 (0.91).